MapMan bin: Vesicle trafficking > endocytic trafficking > ESCRT-mediated sorting > ESCRT-III complex > associated component VPS60
Species: Eucalyptus grandis
Database: MapMan bin assignment (PLAZA 5.0)
Identifier: 22.4.1.3.6
Parent bin: Vesicle trafficking > endocytic trafficking > ESCRT-mediated sorting > ESCRT-III complex

Genes assigned to this bin (2):
- LOC104421157 (vacuolar protein sorting-associated protein 60.2)
- LOC104454085 (vacuolar protein sorting-associated protein 60.1)
